Protein biosynthesis > translation initiation > Pre-Initiation Complex (PIC) module > eIF2 Met-tRNA binding factor activity > eIF2-GDP recycling complex (eIF2B)
Erigeron canadensis, MapMan bin assignment (PLAZA 5.0)

Identifier: 17.4.1.2.3
Parent bin: Protein biosynthesis > translation initiation > Pre-Initiation Complex (PIC) module > eIF2 Met-tRNA binding factor activity
Child terms with annotated genes: Protein biosynthesis > translation initiation > Pre-Initiation Complex (PIC) module > eIF2 Met-tRNA binding factor activity > eIF2-GDP recycling complex (eIF2B) > component eIF2B-alpha (1); Protein biosynthesis > translation initiation > Pre-Initiation Complex (PIC) module > eIF2 Met-tRNA binding factor activity > eIF2-GDP recycling complex (eIF2B) > component eIF2B-beta (1); Protein biosynthesis > translation initiation > Pre-Initiation Complex (PIC) module > eIF2 Met-tRNA binding factor activity > eIF2-GDP recycling complex (eIF2B) > component eIF2B-gamma (1); Protein biosynthesis > translation initiation > Pre-Initiation Complex (PIC) module > eIF2 Met-tRNA binding factor activity > eIF2-GDP recycling complex (eIF2B) > component eIF2B-delta (2); Protein biosynthesis > translation initiation > Pre-Initiation Complex (PIC) module > eIF2 Met-tRNA binding factor activity > eIF2-GDP recycling complex (eIF2B) > component eIF2B-epsilon (2)

Protein biosynthesis > translation initiation > Pre-Initiation Complex (PIC) module > eIF2 Met-tRNA binding factor activity > eIF2-GDP recycling complex (eIF2B) > component eIF2B-alpha (1):
- ECA247G2052

Protein biosynthesis > translation initiation > Pre-Initiation Complex (PIC) module > eIF2 Met-tRNA binding factor activity > eIF2-GDP recycling complex (eIF2B) > component eIF2B-beta (1):
ECA233G5140

Protein biosynthesis > translation initiation > Pre-Initiation Complex (PIC) module > eIF2 Met-tRNA binding factor activity > eIF2-GDP recycling complex (eIF2B) > component eIF2B-gamma (1):
ECA238G4724

Protein biosynthesis > translation initiation > Pre-Initiation Complex (PIC) module > eIF2 Met-tRNA binding factor activity > eIF2-GDP recycling complex (eIF2B) > component eIF2B-delta (2):
- ECA232G4813
- ECA246G5105

Protein biosynthesis > translation initiation > Pre-Initiation Complex (PIC) module > eIF2 Met-tRNA binding factor activity > eIF2-GDP recycling complex (eIF2B) > component eIF2B-epsilon (2):
ECA246G2136 ECA246G4181
